# Fatty acid biosynthesis - Rickettsia canadensis CA410
KEGG pathway rcc00061
Organism: Rickettsia canadensis CA410 (Prokaryotes > Bacteria > Alphaproteobacteria > Rickettsia)
The steps and any description are KEGG's general ones. This genome's genes are matched to them by orthology.
Class: Metabolism > Lipid metabolism

## Fatty acid biosynthesis, elongation (module M00083, complete in this genome)
Step 1: Acetyl-[acyl-carrier protein] + Malonyl-[acyl-carrier protein] => Acetoacetyl-[acp]. Acetyl-[acyl-carrier protein] + Malonyl-[acyl-carrier protein] <=> Acetoacetyl-[acp] + CO2 + Acyl-carrier protein (R04355, EC 2.3.1.179). Catalysed by 3-oxoacyl-[acyl-carrier-protein] synthase II: RCA_04525.
Step 2: Acetoacetyl-[acp] <=> (3R)-3-Hydroxybutanoyl-[acyl-carrier protein]. (3R)-3-Hydroxybutanoyl-[acyl-carrier protein] + NADP+ <=> Acetoacetyl-[acp] + NADPH + H+ (R04533, EC 1.1.1.100). Catalysed by 3-oxoacyl-[acyl-carrier protein] reductase: fabG (RCA_04515).
Step 3: (3R)-3-Hydroxybutanoyl-[acyl-carrier protein] <=> But-2-enoyl-[acyl-carrier protein]. (3R)-3-Hydroxybutanoyl-[acyl-carrier protein] <=> But-2-enoyl-[acyl-carrier protein] + H2O (R04428, EC 4.2.1.59). Catalysed by 3-hydroxyacyl-[acyl-carrier-protein] dehydratase: fabZ (RCA_00035).
Step 4: But-2-enoyl-[acyl-carrier protein] <=> Butyryl-[acp]. Butyryl-[acp] + NAD+ <=> But-2-enoyl-[acyl-carrier protein] + NADH + H+ (R04429, EC 1.3.1.9). Catalysed by enoyl-[acyl-carrier protein] reductase I: RCA_03295. Alternatively: Butyryl-[acp] + NADP+ <=> But-2-enoyl-[acyl-carrier protein] + NADPH + H+ (R04430, EC 1.3.1.10). Catalysed by enoyl-[acyl-carrier protein] reductase I: RCA_03295.
Step 5: Butyryl-[acp] + Malonyl-[acyl-carrier protein] => 3-Oxohexanoyl-[acp]. Butyryl-[acp] + Malonyl-[acyl-carrier protein] <=> 3-Oxohexanoyl-[acp] + CO2 + Acyl-carrier protein (R04952, EC 2.3.1.179). Catalysed by 3-oxoacyl-[acyl-carrier-protein] synthase II: RCA_04525.
Step 6: 3-Oxohexanoyl-[acp] <=> (3R)-3-Hydroxyhexanoyl-[acyl-carrier protein]. (3R)-3-Hydroxyhexanoyl-[acyl-carrier protein] + NADP+ <=> 3-Oxohexanoyl-[acp] + NADPH + H+ (R04953, EC 1.1.1.100). Catalysed by 3-oxoacyl-[acyl-carrier protein] reductase: fabG.
Step 7: (3R)-3-Hydroxyhexanoyl-[acyl-carrier protein] <=> trans-Hex-2-enoyl-[acp]. (3R)-3-Hydroxyhexanoyl-[acyl-carrier protein] <=> trans-Hex-2-enoyl-[acp] + H2O (R04954, EC 4.2.1.59). Catalysed by 3-hydroxyacyl-[acyl-carrier-protein] dehydratase: fabZ.
Step 8: trans-Hex-2-enoyl-[acp] <=> Hexanoyl-[acp]. Hexanoyl-[acp] + NAD+ <=> trans-Hex-2-enoyl-[acp] + NADH + H+ (R04955, EC 1.3.1.9). Catalysed by enoyl-[acyl-carrier protein] reductase I: RCA_03295. Alternatively: Hexanoyl-[acp] + NADP+ <=> trans-Hex-2-enoyl-[acp] + NADPH + H+ (R04956, EC 1.3.1.10). Catalysed by enoyl-[acyl-carrier protein] reductase I: RCA_03295.
Step 9: Hexanoyl-[acp] + Malonyl-[acyl-carrier protein] => 3-Oxooctanoyl-[acp]. Hexanoyl-[acp] + Malonyl-[acyl-carrier protein] <=> 3-Oxooctanoyl-[acp] + CO2 + Acyl-carrier protein (R04957, EC 2.3.1.179). Catalysed by 3-oxoacyl-[acyl-carrier-protein] synthase II: RCA_04525.
Step 10: 3-Oxooctanoyl-[acp] <=> (3R)-3-Hydroxyoctanoyl-[acyl-carrier protein]. (3R)-3-Hydroxyoctanoyl-[acyl-carrier protein] + NADP+ <=> 3-Oxooctanoyl-[acp] + NADPH + H+ (R04536, EC 1.1.1.100). Catalysed by 3-oxoacyl-[acyl-carrier protein] reductase: fabG.
Step 11: (3R)-3-Hydroxyoctanoyl-[acyl-carrier protein] <=> trans-Oct-2-enoyl-[acp]. (3R)-3-Hydroxyoctanoyl-[acyl-carrier protein] <=> trans-Oct-2-enoyl-[acp] + H2O (R04537, EC 4.2.1.59). Catalysed by 3-hydroxyacyl-[acyl-carrier-protein] dehydratase: fabZ.
Step 12: trans-Oct-2-enoyl-[acp] <=> Octanoyl-[acp]. Octanoyl-[acp] + NAD+ <=> trans-Oct-2-enoyl-[acp] + NADH + H+ (R04958, EC 1.3.1.9). Catalysed by enoyl-[acyl-carrier protein] reductase I: RCA_03295. Alternatively: Octanoyl-[acp] + NADP+ <=> trans-Oct-2-enoyl-[acp] + NADPH + H+ (R04959, EC 1.3.1.10). Catalysed by enoyl-[acyl-carrier protein] reductase I: RCA_03295.
Step 13: Octanoyl-[acp] + Malonyl-[acyl-carrier protein] => 3-Oxodecanoyl-[acp]. Octanoyl-[acp] + Malonyl-[acyl-carrier protein] <=> 3-Oxodecanoyl-[acp] + CO2 + Acyl-carrier protein (R04960, EC 2.3.1.179). Catalysed by 3-oxoacyl-[acyl-carrier-protein] synthase II: RCA_04525.
Step 14: 3-Oxodecanoyl-[acp] <=> (3R)-3-Hydroxydecanoyl-[acyl-carrier protein]. (3R)-3-Hydroxydecanoyl-[acyl-carrier protein] + NADP+ <=> 3-Oxodecanoyl-[acp] + NADPH (R04534, EC 1.1.1.100). Catalysed by 3-oxoacyl-[acyl-carrier protein] reductase: fabG.
Step 15: (3R)-3-Hydroxydecanoyl-[acyl-carrier protein] <=> trans-Dec-2-enoyl-[acp]. (3R)-3-Hydroxydecanoyl-[acyl-carrier protein] <=> trans-Dec-2-enoyl-[acp] + H2O (R04535, EC 4.2.1.59). Catalysed by 3-hydroxyacyl-[acyl-carrier-protein] dehydratase: fabZ.
Step 16: trans-Dec-2-enoyl-[acp] <=> Decanoyl-[acp]. Decanoyl-[acp] + NAD+ <=> trans-Dec-2-enoyl-[acp] + NADH + H+ (R04961, EC 1.3.1.9). Catalysed by enoyl-[acyl-carrier protein] reductase I: RCA_03295. Alternatively: Decanoyl-[acp] + NADP+ <=> trans-Dec-2-enoyl-[acp] + NADPH + H+ (R04962, EC 1.3.1.10). Catalysed by enoyl-[acyl-carrier protein] reductase I: RCA_03295.
Step 17: Decanoyl-[acp] + Malonyl-[acyl-carrier protein] => 3-Oxododecanoyl-[acp]. Decanoyl-[acp] + Malonyl-[acyl-carrier protein] <=> 3-Oxododecanoyl-[acp] + CO2 + Acyl-carrier protein (R04963, EC 2.3.1.179). Catalysed by 3-oxoacyl-[acyl-carrier-protein] synthase II: RCA_04525.
Step 18: 3-Oxododecanoyl-[acp] <=> (3R)-3-Hydroxydodecanoyl-[acyl-carrier protein]. (3R)-3-Hydroxydodecanoyl-[acyl-carrier protein] + NADP+ <=> 3-Oxododecanoyl-[acp] + NADPH + H+ (R04964, EC 1.1.1.100). Catalysed by 3-oxoacyl-[acyl-carrier protein] reductase: fabG.
Step 19: (3R)-3-Hydroxydodecanoyl-[acyl-carrier protein] <=> trans-Dodec-2-enoyl-[acp]. (3R)-3-Hydroxydodecanoyl-[acyl-carrier protein] <=> trans-Dodec-2-enoyl-[acp] + H2O (R04965, EC 4.2.1.59). Catalysed by 3-hydroxyacyl-[acyl-carrier-protein] dehydratase: fabZ.
Step 20: trans-Dodec-2-enoyl-[acp] <=> Dodecanoyl-[acyl-carrier protein]. Dodecanoyl-[acyl-carrier protein] + NAD+ <=> trans-Dodec-2-enoyl-[acp] + NADH + H+ (R04724, EC 1.3.1.9). Catalysed by enoyl-[acyl-carrier protein] reductase I: RCA_03295. Alternatively: Dodecanoyl-[acyl-carrier protein] + NADP+ <=> trans-Dodec-2-enoyl-[acp] + NADPH + H+ (R04725, EC 1.3.1.10). Catalysed by enoyl-[acyl-carrier protein] reductase I: RCA_03295.
Step 21: Dodecanoyl-[acyl-carrier protein] + Malonyl-[acyl-carrier protein] => 3-Oxotetradecanoyl-[acp]. Dodecanoyl-[acyl-carrier protein] + Malonyl-[acyl-carrier protein] <=> 3-Oxotetradecanoyl-[acp] + CO2 + Acyl-carrier protein (R04726, EC 2.3.1.179). Catalysed by 3-oxoacyl-[acyl-carrier-protein] synthase II: RCA_04525.
Step 22: 3-Oxotetradecanoyl-[acp] <=> (3R)-3-Hydroxytetradecanoyl-[acyl-carrier protein]. (3R)-3-Hydroxytetradecanoyl-[acyl-carrier protein] + NADP+ <=> 3-Oxotetradecanoyl-[acp] + NADPH + H+ (R04566, EC 1.1.1.100). Catalysed by 3-oxoacyl-[acyl-carrier protein] reductase: fabG.
Step 23: (3R)-3-Hydroxytetradecanoyl-[acyl-carrier protein] <=> trans-Tetradec-2-enoyl-[acp]. (3R)-3-Hydroxytetradecanoyl-[acyl-carrier protein] <=> trans-Tetradec-2-enoyl-[acp] + H2O (R04568, EC 4.2.1.59). Catalysed by 3-hydroxyacyl-[acyl-carrier-protein] dehydratase: fabZ.
Step 24: trans-Tetradec-2-enoyl-[acp] <=> Tetradecanoyl-[acp]. Tetradecanoyl-[acp] + NAD+ <=> trans-Tetradec-2-enoyl-[acp] + NADH + H+ (R04966, EC 1.3.1.9). Catalysed by enoyl-[acyl-carrier protein] reductase I: RCA_03295. Alternatively: Tetradecanoyl-[acp] + NADP+ <=> trans-Tetradec-2-enoyl-[acp] + NADPH + H+ (R04967, EC 1.3.1.10). Catalysed by enoyl-[acyl-carrier protein] reductase I: RCA_03295.
Step 25: Tetradecanoyl-[acp] + Malonyl-[acyl-carrier protein] => 3-Oxohexadecanoyl-[acp]. Tetradecanoyl-[acp] + Malonyl-[acyl-carrier protein] <=> 3-Oxohexadecanoyl-[acp] + CO2 + Acyl-carrier protein (R04968, EC 2.3.1.179). Catalysed by 3-oxoacyl-[acyl-carrier-protein] synthase II: RCA_04525.
Step 26: 3-Oxohexadecanoyl-[acp] <=> (3R)-3-Hydroxypalmitoyl-[acyl-carrier protein]. (3R)-3-Hydroxypalmitoyl-[acyl-carrier protein] + NADP+ <=> 3-Oxohexadecanoyl-[acp] + NADPH + H+ (R04543, EC 1.1.1.100). Catalysed by 3-oxoacyl-[acyl-carrier protein] reductase: fabG.
Step 27: (3R)-3-Hydroxypalmitoyl-[acyl-carrier protein] <=> trans-Hexadec-2-enoyl-[acp]. (3R)-3-Hydroxypalmitoyl-[acyl-carrier protein] <=> trans-Hexadec-2-enoyl-[acp] + H2O (R04544, EC 4.2.1.59). Catalysed by 3-hydroxyacyl-[acyl-carrier-protein] dehydratase: fabZ.
Step 28: trans-Hexadec-2-enoyl-[acp] <=> Hexadecanoyl-[acp]. Hexadecanoyl-[acp] + NAD+ <=> trans-Hexadec-2-enoyl-[acp] + NADH + H+ (R04969, EC 1.3.1.9). Catalysed by enoyl-[acyl-carrier protein] reductase I: RCA_03295. Alternatively: Hexadecanoyl-[acp] + NADP+ <=> trans-Hexadec-2-enoyl-[acp] + NADPH + H+ (R04970, EC 1.3.1.10). Catalysed by enoyl-[acyl-carrier protein] reductase I: RCA_03295.

## Fatty acid biosynthesis, initiation (module M00082, partly present)
Step 1: Acetyl-CoA <=> Malonyl-CoA. Reaction R00742. No gene is listed for this step.
Step 2: Malonyl-CoA => Malonyl-[acyl-carrier protein]. Malonyl-CoA + Acyl-carrier protein <=> CoA + Malonyl-[acyl-carrier protein] (R01626, EC 2.3.1.39). Catalysed by [acyl-carrier-protein] S-malonyltransferase: RCA_01100.
Step 3: From the substrate of step 1: Acetyl-CoA => Acetyl-[acyl-carrier protein]. Reaction R01624. No gene is listed for this step.
Step 4: Acetyl-[acyl-carrier protein] + Malonyl-[acyl-carrier protein] => Acetoacetyl-[acp]. Reaction R04355 (RCA_04525), as in step 1 of module M00083.
- Alternative to steps 3-4: Acetyl-CoA + Malonyl-[acyl-carrier protein] => Acetoacetyl-[acp]. Acetyl-CoA + Malonyl-[acyl-carrier protein] <=> Acetoacetyl-[acp] + CoA + CO2 (R10707, EC 2.3.1.180). Catalysed by 3-oxoacyl-[acyl-carrier-protein] synthase III: RCA_04585.

## Further reactions
- Acyl-[acyl-carrier protein] + Malonyl-[acyl-carrier protein] => 3-Oxoacyl-[acyl-carrier protein]. Acyl-[acyl-carrier protein] + Malonyl-[acyl-carrier protein] <=> 3-Oxoacyl-[acyl-carrier protein] + CO2 + Acyl-carrier protein (R02768, EC 2.3.1.179). Catalysed by 3-oxoacyl-[acyl-carrier-protein] synthase II: RCA_04525.
- 3-Oxoacyl-[acyl-carrier protein] <=> (3R)-3-Hydroxyacyl-[acyl-carrier protein]. (3R)-3-Hydroxyacyl-[acyl-carrier protein] + NADP+ <=> 3-Oxoacyl-[acyl-carrier protein] + NADPH + H+ (R02767, EC 1.1.1.100). Catalysed by 3-oxoacyl-[acyl-carrier protein] reductase: fabG.
- (3R)-3-Hydroxyacyl-[acyl-carrier protein] <=> trans-2,3-Dehydroacyl-[acyl-carrier protein]. (3R)-3-Hydroxyacyl-[acyl-carrier protein] <=> trans-2,3-Dehydroacyl-[acyl-carrier protein] + H2O (R10208, EC 4.2.1.59). Catalysed by 3-hydroxyacyl-[acyl-carrier-protein] dehydratase: fabZ.
- trans-2,3-Dehydroacyl-[acyl-carrier protein] <=> Acyl-[acyl-carrier protein]. Acyl-[acyl-carrier protein] + NAD+ <=> trans-2,3-Dehydroacyl-[acyl-carrier protein] + NADH + H+ (R01403, EC 1.3.1.9). Catalysed by enoyl-[acyl-carrier protein] reductase I: RCA_03295.
- trans-2,3-Dehydroacyl-[acyl-carrier protein] <=> Acyl-[acyl-carrier protein]. Acyl-[acyl-carrier protein] + NADP+ <=> trans-2,3-Dehydroacyl-[acyl-carrier protein] + NADPH + H+ (R01404, EC 1.3.1.10). Catalysed by enoyl-[acyl-carrier protein] reductase I: RCA_03295.
- Hexadecanoyl-[acp] + Malonyl-[acyl-carrier protein] => 3-Oxostearoyl-[acp]. Hexadecanoyl-[acp] + Malonyl-[acyl-carrier protein] <=> 3-Oxostearoyl-[acp] + Acyl-carrier protein + CO2 (R07762, EC 2.3.1.179). Catalysed by 3-oxoacyl-[acyl-carrier-protein] synthase II: RCA_04525.
- 3-Oxostearoyl-[acp] <=> (3R)-3-Hydroxyoctadecanoyl-[acyl-carrier protein]. 3-Oxostearoyl-[acp] + NADPH + H+ <=> (3R)-3-Hydroxyoctadecanoyl-[acyl-carrier protein] + NADP+ (R07763, EC 1.1.1.100). Catalysed by 3-oxoacyl-[acyl-carrier protein] reductase: fabG.
- (3R)-3-Hydroxyoctadecanoyl-[acyl-carrier protein] <=> (2E)-Octadecenoyl-[acp]. (3R)-3-Hydroxyoctadecanoyl-[acyl-carrier protein] <=> (2E)-Octadecenoyl-[acp] + H2O (R07764, EC 2.3.1.-, 4.2.1.-). Catalysed by 3-hydroxyacyl-[acyl-carrier-protein] dehydratase: fabZ.
- (2E)-Octadecenoyl-[acp] <=> Octadecanoyl-[acyl-carrier protein]. (2E)-Octadecenoyl-[acp] + NADH + H+ <=> Octadecanoyl-[acyl-carrier protein] + NAD+ (R07765, EC 1.3.1.9). Catalysed by enoyl-[acyl-carrier protein] reductase I: RCA_03295.

## Other genes on the map
- acpP (RCA_04520): acyl carrier protein [K02078]

## Modules complete in this genome
- Fatty acid biosynthesis, elongation (M00083)
